Pathway: Citrate cycle (TCA cycle) - Bradyrhizobium vignae
KEGG pathway bvz00020
Organism: Bradyrhizobium vignae (Prokaryotes > Bacteria > Alphaproteobacteria > Bradyrhizobium)
Projected from a reference pathway through KEGG orthologs, so not all of it need apply to this organism.
Class: Metabolism > Carbohydrate metabolism

Citrate cycle (TCA cycle, Krebs cycle) (module M00009, complete in this genome)
1) Acetyl-CoA + Oxaloacetate <=> Citrate. Citrate + CoA <=> Acetyl-CoA + H2O + Oxaloacetate (R00351, EC 2.3.3.1). Catalysed by citrate synthase: BRAD3257_0585, cisZ (BRAD3257_0586), BRAD3257_1562, gltA (BRAD3257_4206).
2) Citrate <=> Isocitrate. Citrate <=> cis-Aconitate + H2O (R01325, EC 4.2.1.3). Catalysed by aconitate hydratase: acnA (BRAD3257_0378). Then: Isocitrate <=> cis-Aconitate + H2O (R01900, EC 4.2.1.3). Catalysed by aconitate hydratase: acnA. Alternatively: Citrate <=> Isocitrate (R01324, EC 4.2.1.3). Catalysed by aconitate hydratase: acnA.
3) Isocitrate => 2-Oxoglutarate. Isocitrate + NADP+ <=> Oxalosuccinate + NADPH + H+ (R01899, EC 1.1.1.42). Catalysed by isocitrate dehydrogenase: icd (BRAD3257_3361). Then: Oxalosuccinate <=> 2-Oxoglutarate + CO2 (R00268, EC 1.1.1.42). Catalysed by isocitrate dehydrogenase: icd. Alternatively: Isocitrate + NADP+ <=> 2-Oxoglutarate + CO2 + NADPH + H+ (R00267, EC 1.1.1.42). Catalysed by isocitrate dehydrogenase: icd.
4) 2-Oxoglutarate + Enzyme N6-(lipoyl)lysine => [Dihydrolipoyllysine-residue succinyltransferase] S-succinyldihydrolipoyllysine. 2-Oxoglutarate + Thiamin diphosphate <=> 3-Carboxy-1-hydroxypropyl-ThPP + CO2 (R00621, EC 1.2.4.2). Catalysed by 2-oxoglutarate dehydrogenase E1 component: sucA (BRAD3257_0394). Then: 3-Carboxy-1-hydroxypropyl-ThPP + Enzyme N6-(lipoyl)lysine <=> [Dihydrolipoyllysine-residue succinyltransferase] S-succinyldihydrolipoyllysine + Thiamin diphosphate (R03316, EC 1.2.4.2). Catalysed by 2-oxoglutarate dehydrogenase E1 component: sucA. Alternatively: 2-Oxoglutarate + Enzyme N6-(lipoyl)lysine <=> [Dihydrolipoyllysine-residue succinyltransferase] S-succinyldihydrolipoyllysine + CO2 (R01700, EC 1.2.4.2). Catalysed by 2-oxoglutarate dehydrogenase E1 component: sucA.
5) [Dihydrolipoyllysine-residue succinyltransferase] S-succinyldihydrolipoyllysine <=> Succinyl-CoA + Enzyme N6-(dihydrolipoyl)lysine. Succinyl-CoA + Enzyme N6-(dihydrolipoyl)lysine <=> CoA + [Dihydrolipoyllysine-residue succinyltransferase] S-succinyldihydrolipoyllysine (R02570, EC 2.3.1.61). Catalysed by 2-oxoglutarate dehydrogenase E2 component (dihydrolipoamide succinyltransferase): sucB (BRAD3257_0395).
6) Enzyme N6-(dihydrolipoyl)lysine <=> Enzyme N6-(lipoyl)lysine. Enzyme N6-(dihydrolipoyl)lysine + NAD+ <=> Enzyme N6-(lipoyl)lysine + NADH + H+ (R07618, EC 1.8.1.4). Catalysed by dihydrolipoyl dehydrogenase: lpd (BRAD3257_0397), lpdV (BRAD3257_2374), lpdA (BRAD3257_4263).
  Alternative to steps 4-5: 2-Oxoglutarate <=> Succinyl-CoA. 2 Reduced ferredoxin + Succinyl-CoA + CO2 + 2 H+ <=> 2 Oxidized ferredoxin + 2-Oxoglutarate + CoA (R01197, EC 1.2.7.11, 1.2.7.3). Catalysed by 2-oxoglutarate/2-oxoacid ferredoxin oxidoreductase subunit alpha: BRAD3257_2512; 2-oxoglutarate/2-oxoacid ferredoxin oxidoreductase subunit beta: BRAD3257_2511.
7) Succinyl-CoA <=> Succinate. ATP + Succinate + CoA <=> ADP + Orthophosphate + Succinyl-CoA (R00405, EC 6.2.1.5). Catalysed by succinyl-CoA synthetase alpha subunit: sucD (BRAD3257_0393); succinyl-CoA synthetase beta subunit: sucC (BRAD3257_0391).
8) Succinate <=> Fumarate. Quinone + Succinate <=> Hydroquinone + Fumarate (R02164, EC 1.3.5.1). Catalysed by succinate dehydrogenase flavoprotein subunit: sdhA (BRAD3257_0330); succinate dehydrogenase iron-sulfur subunit: sdhB (BRAD3257_6320), sdhB (BRAD3257_0329); succinate dehydrogenase cytochrome b subunit: sdhC (BRAD3257_0332); succinate dehydrogenase membrane anchor subunit: BRAD3257_0331.
9) Fumarate <=> (S)-Malate. (S)-Malate <=> Fumarate + H2O (R01082, EC 4.2.1.2). Catalysed by fumarate hydratase, class I: fumA (BRAD3257_3318); fumarate hydratase, class II: fumC (BRAD3257_2719).
10) (S)-Malate <=> Oxaloacetate. (S)-Malate + NAD+ <=> Oxaloacetate + NADH + H+ (R00342, EC 1.1.1.37). Catalysed by malate dehydrogenase: mdh (BRAD3257_0390).

Pyruvate oxidation, pyruvate => acetyl-CoA (module M00307, complete in this genome)
1) Pyruvate + Thiamin diphosphate => 2-(alpha-Hydroxyethyl)thiamine diphosphate. Pyruvate + Thiamin diphosphate <=> 2-(alpha-Hydroxyethyl)thiamine diphosphate + CO2 (R00014, EC 1.2.4.1). Catalysed by pyruvate dehydrogenase E1 component subunit alpha: pdhA (BRAD3257_4257); pyruvate dehydrogenase E1 component subunit beta: pdhB (BRAD3257_4258); pyruvate dehydrogenase E1 component: BRAD3257_5892.
2) 2-(alpha-Hydroxyethyl)thiamine diphosphate + Enzyme N6-(lipoyl)lysine <=> [Dihydrolipoyllysine-residue acetyltransferase] S-acetyldihydrolipoyllysine + Thiamin diphosphate (R03270, EC 1.2.4.1). Catalysed by pyruvate dehydrogenase E1 component subunit alpha: pdhA; pyruvate dehydrogenase E1 component subunit beta: pdhB; pyruvate dehydrogenase E1 component: BRAD3257_5892.
3) [Dihydrolipoyllysine-residue acetyltransferase] S-acetyldihydrolipoyllysine <=> Acetyl-CoA + Enzyme N6-(dihydrolipoyl)lysine. Acetyl-CoA + Enzyme N6-(dihydrolipoyl)lysine <=> CoA + [Dihydrolipoyllysine-residue acetyltransferase] S-acetyldihydrolipoyllysine (R02569, EC 2.3.1.12). Catalysed by pyruvate dehydrogenase E2 component (dihydrolipoyllysine-residue acetyltransferase): pdhC (BRAD3257_4261).
  Alternative to steps 1-3: Pyruvate => Acetyl-CoA. Pyruvate + CoA + NAD+ <=> Acetyl-CoA + CO2 + NADH + H+ (R00209, EC 1.2.1.104). Catalysed by pyruvate dehydrogenase E1 component subunit alpha: pdhA; pyruvate dehydrogenase E1 component subunit beta: pdhB; pyruvate dehydrogenase E1 component: BRAD3257_5892; dihydrolipoyl dehydrogenase: lpd, lpdV, lpdA; pyruvate dehydrogenase E2 component (dihydrolipoyllysine-residue acetyltransferase): pdhC. Alternatively: 2 Reduced ferredoxin + Acetyl-CoA + CO2 + 2 H+ <=> 2 Oxidized ferredoxin + Pyruvate + CoA (R01196, EC 1.2.7.11). Catalysed by 2-oxoglutarate/2-oxoacid ferredoxin oxidoreductase subunit alpha: BRAD3257_2512; 2-oxoglutarate/2-oxoacid ferredoxin oxidoreductase subunit beta: BRAD3257_2511.
4) Enzyme N6-(dihydrolipoyl)lysine <=> Enzyme N6-(lipoyl)lysine. Reaction R07618 (lpd, lpdV, lpdA), as in step 6 of module M00009.

Further reactions
  Oxaloacetate => Phosphoenolpyruvate. ATP + Oxaloacetate <=> ADP + Phosphoenolpyruvate + CO2 (R00341, EC 4.1.1.49). Catalysed by phosphoenolpyruvate carboxykinase (ATP): pckA (BRAD3257_0753).

Modules complete in this genome
  Citrate cycle, first carbon oxidation, oxaloacetate => 2-oxoglutarate (M00010)
  Citrate cycle, second carbon oxidation, 2-oxoglutarate => oxaloacetate (M00011)
  Gluconeogenesis, oxaloacetate => fructose-6P (M00003)
  Citrate cycle (TCA cycle, Krebs cycle) (M00009)
  Pyruvate oxidation, pyruvate => acetyl-CoA (M00307)
